A KEGG organism pathway
Organism: Thermoanaerobacter italicus (Prokaryotes > Bacteria > Clostridia > Thermoanaerobacter)
Derived from the reference map by orthology, which does not show that the pathway is active here.

Reactions:
  Succinate semialdehyde => Succinate. Succinate semialdehyde + NAD+ + H2O <=> Succinate + NADH + H+ (R00713, EC 1.2.1.16). Catalysed by succinate-semialdehyde dehydrogenase / glutarate-semialdehyde dehydrogenase: Thit_1572.
  Succinate semialdehyde => Succinate. Succinate semialdehyde + NADP+ + H2O <=> Succinate + NADPH + H+ (R00714, EC 1.2.1.16, 1.2.1.79). Catalysed by succinate-semialdehyde dehydrogenase / glutarate-semialdehyde dehydrogenase: Thit_1572.
  Acetone <=> Propan-2-ol. Acetone + NADPH + H+ <=> Propan-2-ol + NADP+ (R01550, EC 1.1.1.80). Catalysed by isopropanol dehydrogenase (NADP+): Thit_2177.
  Pyruvate => (S)-2-Acetolactate. (S)-2-Acetolactate + CO2 <=> 2 Pyruvate (R00226, EC 2.2.1.6). Catalysed by acetolactate synthase I/II/III large subunit: Thit_0020; acetolactate synthase I/III small subunit: Thit_0013.
  Pyruvate => Acetyl-CoA. 2 Reduced ferredoxin + Acetyl-CoA + CO2 + 2 H+ <=> 2 Oxidized ferredoxin + Pyruvate + CoA (R01196, EC 1.2.7.1, 1.2.7.11). Catalysed by 2-oxoglutarate/2-oxoacid ferredoxin oxidoreductase subunit alpha: Thit_1913; 2-oxoglutarate/2-oxoacid ferredoxin oxidoreductase subunit beta: Thit_1912; pyruvate-ferredoxin/flavodoxin oxidoreductase: Thit_0416.
  Butanal => Butanoyl-CoA. Butanal + CoA + NAD+ <=> Butanoyl-CoA + NADH + H+ (R01172, EC 1.2.1.10). Catalysed by acetaldehyde dehydrogenase / alcohol dehydrogenase: Thit_2204.
  Butanoyl-CoA <=> Butanoylphosphate. Butanoyl-CoA + Orthophosphate <=> CoA + Butanoylphosphate (R01174, EC 2.3.1.19). Catalysed by phosphate butyryltransferase: Thit_1910, Thit_1918.
  Butanoic acid <=> Butanoylphosphate. ATP + Butanoic acid <=> ADP + Butanoylphosphate (R01688, EC 2.7.2.7). Catalysed by butyrate kinase: Thit_1916, Thit_1919.
  Glutaconyl-1-CoA => Crotonoyl-CoA. Glutaconyl-1-CoA <=> Crotonoyl-CoA + CO2 (R03028, EC 1.3.8.6, 7.2.4.5). Catalysed by glutaconyl-CoA/methylmalonyl-CoA decarboxylase subunit gamma: Thit_2051; glutaconyl-CoA/methylmalonyl-CoA decarboxylase subunit delta: Thit_2052.

The pathway described above: Butanoate metabolism - Thermoanaerobacter italicus
KEGG pathway tit00650
Class: Metabolism > Carbohydrate metabolism
